Nuclear Receptor transcription pathway

Organism: Danio rerio
Source: Reactome R-DRE-383280; GO: transcription initiation at RNA polymerase II promoter (GO:0006367)

Inferred computationally, by protein orthology, from the curated human pathway; names of forms and residue numbers follow that pathway's proteins.

Parent pathway: Generic Transcription Pathway

Steps:

Step 1. Formation of NR-MED1 Coactivator Complex
NR + med1l -> NR-MED1 Coactivator Complex
Compartment: nucleoplasm
Where:
  NR = any of nr0b2a, NR1D1, nr1d2b, nr1h3, VDR (vdra), NR2C2, nr2f1a, nr2f6a, PGR, NR4A2, NRBP1 (nek4), NR4A1, AR, ESR1, esr2b, ESRRG, HNF4G, roraa(1-523), RORB, Homologues of RORC, pparab, ppardb, PPARG, RXRA (rxraa), rxrba, rxrgb, raraa(1-462), Homologues of RARB, rarga, thraa, THRB, Homologues of NR5A1, NR0B1-1, NR1H4, nr1i2, NR2E3-1, NR3C2-1, NR5A2-1 (nr5a2), nr6a1a, nrbf2b, NR2C1, NR2E1, NR3C1-1
  Homologues of RORC = any of nr1d2a, rorab, roraa(1-518)
  Homologues of RARB = any of rarab, raraa(1-455)
  Homologues of NR5A1 = any of NR5A1 (nr5a5), NR5A1 (nr5a1a), NR5A1 (nr5a1b), NR5A1 (nr5a2)
  NR-MED1 Coactivator Complex = complex of NR, med1l
PMID: 11865025, 15896744, 16751179, 10235266, 15175151, 9653119, 10542397

Participating genes (47): A0A2R9YJF7, Q5RJ38, ar, esr1, esr2b, hnf4g, med1l, nek4, nr0b1, nr0b2a, nr1d1, nr1d2a, nr1d2b, nr1h3, nr1h4, nr1i2, nr2c1, nr2c2, nr2e1, nr2e3, nr2f1a, nr2f6a, nr3c1, nr3c2, nr4a1, nr5a1a, nr5a1b, nr5a2, nr5a5, nr6a1a, nrbf2b, pgr, pparab, ppardb, pparg, raraa, rarab, rarga, roraa, rorab, rorb, rxraa, rxrba, rxrgb, thraa, thrb, vdra